EMBL GEMs Caryophanon latum DSM 14151: Coenzymes and prosthetic groups
Organism: Caryophanon latum DSM 14151
3 reactions and 2 genes.
The model file names no subsystems; reactions are grouped by the subsystem or pathway that their identifiers have in BiGG, VMH, KEGG or MetaCyc, so a group may be only a fragment of its pathway.

- 2 S-Adenosyl-L-methionine + Uroporphyrinogen III => 2 S-Adenosyl-L-homocysteine + 2 H+ + Dihydrosirohydrochlorin in the cytosol. Uroporphyrinogen methyltransferase (EC 2.1.1.107), encoded by WP_066462683.1.
- Nicotinamide adenine dinucleotide + Dihydrosirohydrochlorin => H+ + Nicotinamide adenine dinucleotide - reduced + Sirohydrochlorin in the cytosol. Sirohydrochlorin dehydrogenase  NAD (EC 1.3.1.76), no gene assigned.
- Fe2+ + Sirohydrochlorin => 2 H+ + Siroheme in the cytosol. Sirohydrochlorin ferrochetalase (EC 4.99.1.4), encoded by WP_066462681.1.